A KEGG organism pathway
Organism: Aspergillus luchuensis (Eukaryotes > Fungi > Ascomycetes > Eurotiomycetes)
Genes are placed on KEGG's reference pathway by orthology. The organism may not use every step.

Genes
* AKAW2_70725S: uncharacterized protein [K01207; EC 3.2.1.52]
* AKAW2_10628S: uncharacterized protein [K01207; EC 3.2.1.52]

This pathway is beta-Lactam resistance - Aspergillus luchuensis.
KEGG pathway aluc01501
Class: Human Diseases > Drug resistance: antimicrobial
